MapMan bin: Protein biosynthesis > ribosome biogenesis > large ribosomal subunit (LSU) > LSU proteome > component RPL23a
Species: Tarenaya hassleriana
Database: MapMan bin assignment (PLAZA 5.0)
Identifier: 17.1.2.1.24
Parent bin: Protein biosynthesis > ribosome biogenesis > large ribosomal subunit (LSU) > LSU proteome

Genes assigned to this bin (6):
THA.LOC104810799, THA.LOC104824267, THA.LOC104806490, THA.LOC104824259, THA.LOC104810014, THA.LOC104806876
